Isopentenyl diphosphate biosynthesis via DXP pathway in Helicobacter cetorum MIT 99-5656

Class: Isoprenoid biosynthesis. Proteins placed by automatic annotation (unreviewed entries).

Sub-pathway: isopentenyl diphosphate from 1-deoxy-D-xylulose 5-phosphate
Step 1 of 6: 1-deoxy-D-xylulose-5-phosphate reductoisomerase (EC 1.1.1.267). Genes: dxr (HCD_08050, I0EUH5)
  2-C-methyl-D-erythritol 4-phosphate + NADP(+) = 1-deoxy-D-xylulose 5-phosphate + NADPH + H(+) [RHEA:13717]
Step 3 of 6: 4-(cytidine 5'-diphospho)-2-C-methyl-D-erythritol kinase (EC 2.7.1.148). Genes: ispE (HCD_00780, I0EQG9)
  4-CDP-2-C-methyl-D-erythritol + ATP = 4-CDP-2-C-methyl-D-erythritol 2-phosphate + ADP + H(+) [RHEA:18437]
Step 4 of 6: 2-C-methyl-D-erythritol 2,4-cyclodiphosphate synthase (EC 4.6.1.12); 2-C-methyl-D-erythritol 4-phosphate cytidylyltransferase (EC 2.7.7.60). Genes: ispDF (HCD_06065, I0ETE6)
  4-CDP-2-C-methyl-D-erythritol 2-phosphate = 2-C-methyl-D-erythritol 2,4-cyclic diphosphate + CMP [RHEA:23864]
  2-C-methyl-D-erythritol 4-phosphate + CTP + H(+) = 4-CDP-2-C-methyl-D-erythritol + diphosphate [RHEA:13429]
Step 5 of 6: (E)-4-hydroxy-3-methylbut-2-enyl-diphosphate synthase (flavodoxin) (EC 1.17.7.3). Genes: ispG (HCD_05715, I0ET76)
  (2E)-4-hydroxy-3-methylbut-2-enyl diphosphate + oxidized [flavodoxin] + H2O + 2 H(+) = 2-C-methyl-D-erythritol 2,4-cyclic diphosphate + reduced [flavodoxin] [RHEA:43604]
Step 6 of 6: 4-hydroxy-3-methylbut-2-enyl diphosphate reductase (EC 1.17.7.4). Genes: ispH (HCD_02655, I0ERI0)
  dimethylallyl diphosphate + 2 oxidized [2Fe-2S]-[ferredoxin] + H2O = (2E)-4-hydroxy-3-methylbut-2-enyl diphosphate + 2 reduced [2Fe-2S]-[ferredoxin] + 2 H(+) [RHEA:24825]
  isopentenyl diphosphate + 2 oxidized [2Fe-2S]-[ferredoxin] + H2O = (2E)-4-hydroxy-3-methylbut-2-enyl diphosphate + 2 reduced [2Fe-2S]-[ferredoxin] + 2 H(+) [RHEA:24488]
